Organism: Xylaria grammica. Proteins placed by automatic annotation (unreviewed entries).

Member: ribonucleoside-diphosphate reductase (EC 1.17.4.1). Genes: EKO27_g8404 (A0A439CXE3)
  a 2'-deoxyribonucleoside 5'-diphosphate + [thioredoxin]-disulfide + H2O = a ribonucleoside 5'-diphosphate + [thioredoxin]-dithiol [RHEA:23252]

Pathway: DNA replication (genetic information processing) in Xylaria grammica.
